MapMan bin: RNA biosynthesis > RNA polymerase III-dependent transcription > TFIIIc transcription factor complex > component TFC4/Tau131
Species: Chenopodium quinoa
Database: MapMan bin assignment (PLAZA 5.0)
Identifier: 15.4.4.4
Parent bin: RNA biosynthesis > RNA polymerase III-dependent transcription > TFIIIc transcription factor complex

Genes assigned to this bin (4):
AUR62031062, AUR62039415, LOC110700476, LOC110736188
